# mTOR signaling pathway - Odocoileus virginianus (white-tailed deer)
KEGG pathway ovr04150
Organism: Odocoileus virginianus (white-tailed deer) (Eukaryotes > Animals > Mammals > Artiodactyla)
The steps and any description are KEGG's general ones. This genome's genes are matched to them by orthology.
Class: Environmental Information Processing > Signal transduction

## Interactions and regulation (reference wiring, genes placed by orthology)
* Key: -> activation, -| inhibition, => induced expression, =| repressed expression, --- binding, -+- dissociation, ..> indirect effect, -/- lost interaction, ... state change.
* L-Leucine -| SESN2
* SESN2 -| MIOS group (MIOS, WDR24, WDR59, SEC13)
* MIOS group -| DEPDC5/NPRL2/NPRL3
* DEPDC5/NPRL2/NPRL3 -| RRAGA/110122823 [RRAGA_B]
* RRAGA/110122823 [RRAGA_B] --- RRAGD/RRAGC/110144407 [RRAGC_D]
* L-Arginine -| CASTOR1
* CASTOR1 -| MIOS group
* CASTOR1 --- CASTOR2
* SLC7A5 --- SLC3A2
* AMP -> PRKAA1/PRKAA2
* PRKAA1/PRKAA2 -> the complex of TSC1/TSC2 + TBC1D7 (phosphorylation)
* PRKAA1/PRKAA2 -| MTOR (phosphorylation)
* the complex of TSC1/TSC2 + TBC1D7 -| RHEB
* RHEB -> MTOR
* MTOR --- MLST8; TELO2; RPTOR; TTI1
* MTOR -> 110133433 [CLIP1]; GRB10; LPIN3/LPIN1/LPIN2; RPS6KB2/RPS6KB1 (phosphorylation)
* MTOR -| ULK1/ULK2; EIF4EBP1 (phosphorylation)
* TELO2 --- TTI1
* EIF4EBP1 -| EIF4E2/EIF4E/EIF4E1B
* RPS6KB2/RPS6KB1 -> EIF4B; RPS6 group (RPS6, 110129118 [RP-S6e], 139032453 [RP-S6e], 139035655 [RP-S6e]) (phosphorylation)
* the complex of STK11 + STRADA + CAB39L -> PRKAA1/PRKAA2 (phosphorylation)
* SLC38A9 -> LAMTOR1 group (LAMTOR1, LAMTOR2, LAMTOR3, LAMTOR4)
* LAMTOR1 group -> the complex of RRAGA/110122823 [RRAGA_B] + RRAGD/RRAGC/110144407 [RRAGC_D]
* the complex of RRAGA/110122823 [RRAGA_B] + RRAGD/RRAGC/110144407 [RRAGC_D] -> MTOR
* ATP6V1A group (ATP6V1A, ATP6V1B1, ATP6V1B2, ATP6V1C2, ATP6V1C1, ATP6V1D, ATP6V1E2, ATP6V1E1, ATP6V1F, ATP6V1G1, ATP6V1G3, ATP6V1G2, ATP6V1H, 110135587 [ATPeV1G], 139033633 [ATPeV1G]) -> LAMTOR1 group
* FNIP1/FNIP2 --- FLCN
* the complex of FLCN + FNIP1/FNIP2 -> the complex of RRAGA/110122823 [RRAGA_B] + RRAGD/RRAGC/110144407 [RRAGC_D]
* SKP2 -| RRAGA/110122823 [RRAGA_B] (ubiquitination)
* RNF152 -| RRAGA/110122823 [RRAGA_B] (ubiquitination)
* WNT1 group (WNT1, WNT2B, WNT2, WNT4, WNT5A, WNT5B, WNT6, WNT7A, WNT7B, WNT9B, WNT9A, WNT10B, WNT10A, WNT11, WNT16) -> the complex of FZD1 group (FZD1, FZD2, FZD3, FZD4, FZD5, FZD8, FZD6, FZD9, FZD10) + LRP6/LRP5
* the complex of FZD1 group + LRP6/LRP5 -> DVL1/DVL3/DVL2
* DVL1/DVL3/DVL2 -| GSK3B
* GSK3B -> the complex of TSC1/TSC2 + TBC1D7 (phosphorylation)
* TNF -> TNFRSF1A
* TNFRSF1A -> IKBKB
* IKBKB -| the complex of TSC1/TSC2 + TBC1D7 (phosphorylation)
* FZD1 group --- LRP6/LRP5
* DDIT4 -> the complex of TSC1/TSC2 + TBC1D7
* DEPTOR -| MTOR
* PTEN -| Phosphatidylinositol-3,4,5-trisphosphate (phosphorylation)
* Phosphatidylinositol-3,4,5-trisphosphate -> PDPK1
* PDPK1 -> AKT1/AKT3/AKT2 (phosphorylation)
* AKT1/AKT3/AKT2 -> CHUK
* AKT1/AKT3/AKT2 -| AKT1S1; the complex of TSC1/TSC2 + TBC1D7 (phosphorylation)
* AKT1S1 -| RPTOR; MTOR
* CHUK -> MTOR (phosphorylation)
* MTOR --- RICTOR
* MTOR -> RHOA; PRKCA/PRKCB/PRKCG; SGK1 (phosphorylation)
* RICTOR --- MAPKAP1; PRR5/PRR5L
* IGF1/INS -> IGF1R/INSR
* IGF1R/INSR -> GRB2
* GRB2 -> SOS2/SOS1
* SOS2/SOS1 -> HRAS/KRAS/NRAS
* HRAS/KRAS/NRAS -> BRAF/RAF1
* BRAF/RAF1 -> MAP2K1/MAP2K2 (phosphorylation)
* MAP2K1/MAP2K2 -> MAPK3/MAPK1/110134021 [ERK] (phosphorylation)
* MAPK3/MAPK1/110134021 [ERK] -> RPS6KA2 group (RPS6KA2, RPS6KA1, RPS6KA6, RPS6KA3) (phosphorylation)
* MAPK3/MAPK1/110134021 [ERK] -| the complex of TSC1/TSC2 + TBC1D7 (phosphorylation)
* RPS6KA2 group -| the complex of TSC1/TSC2 + TBC1D7 (phosphorylation)
* GRB10 -| IGF1R/INSR
* PIK3CA group (PIK3CA, PIK3CD, PIK3R3, PIK3R2, PIK3R1) -> Phosphatidylinositol-3,4,5-trisphosphate
* PIK3CA group -> MTOR (phosphorylation)

## Genes
* WNT2B (110123523): wingless-type MMTV integration site family, member 2 [K00182]
* WNT2 (110141042): wingless-type MMTV integration site family, member 2 [K00182]
* WNT4 (110125510): wingless-type MMTV integration site family, member 4 [K00408]
* WNT5A (110134042): wingless-type MMTV integration site family, member 5 [K00444]
* WNT5B (110142011): wingless-type MMTV integration site family, member 5 [K00444]
* WNT6 (110144717): wingless-type MMTV integration site family, member 6 [K00445]
* WNT7A (110124174): wingless-type MMTV integration site family, member 7 [K00572]
* WNT7B (110142820): wingless-type MMTV integration site family, member 7 [K00572]
* PIK3CA (110128409): phosphatidylinositol-4,5-bisphosphate 3-kinase catalytic subunit alpha/beta/delta [K00922; EC 2.7.1.153]
* PIK3CD (110133401): phosphatidylinositol-4,5-bisphosphate 3-kinase catalytic subunit alpha/beta/delta [K00922; EC 2.7.1.153]
* WNT9B (110124801): wingless-type MMTV integration site family, member 9 [K01064]
* WNT9A (110140801): wingless-type MMTV integration site family, member 9 [K01064]
* PTEN (110128835): phosphatidylinositol-3,4,5-trisphosphate 3-phosphatase and dual-specificity protein phosphatase PTEN [K01110; EC 3.1.3.16, 3.1.3.48, 3.1.3.67]
* WNT10B (110133191): wingless-type MMTV integration site family, member 10 [K01357]
* WNT10A (110144716): wingless-type MMTV integration site family, member 10 [K01357]
* WNT11 (110136033): wingless-type MMTV integration site family, member 11 [K01384]
* WNT16 (110143160): wingless-type MMTV integration site family, member 16 [K01558]
* ATP6V1H (110146071): V-type H+-transporting ATPase subunit H [K02144]
* ATP6V1A (110128740): V-type H+-transporting ATPase subunit A [K02145; EC 7.1.2.2]
* ATP6V1B1 (110124412): V-type H+-transporting ATPase subunit B [K02147]
* ATP6V1B2 (110136949): V-type H+-transporting ATPase subunit B [K02147]
* ATP6V1C2 (110130903): V-type H+-transporting ATPase subunit C [K02148]
* ATP6V1C1 (110141558): V-type H+-transporting ATPase subunit C [K02148]
* ATP6V1D (110144976): V-type H+-transporting ATPase subunit D [K02149]
* ATP6V1E2 (110126479): V-type H+-transporting ATPase subunit E [K02150]
* ATP6V1E1 (110139011): V-type H+-transporting ATPase subunit E [K02150]
* ATP6V1F (110125568): V-type H+-transporting ATPase subunit F [K02151]
* 110135587: V-type H+-transporting ATPase subunit G [K02152]
* ATP6V1G1 (110146060): V-type H+-transporting ATPase subunit G [K02152]
* ATP6V1G3 (110146452): V-type H+-transporting ATPase subunit G [K02152]
* ATP6V1G2 (110146728): V-type H+-transporting ATPase subunit G [K02152]
* 139033633: V-type H+-transporting ATPase subunit G [K02152]
* FZD2 (110135726): frizzled 2 [K02235]
* FZD3 (110127585): frizzled 3 [K02329]
* DVL1 (110124934): segment polarity protein dishevelled [K02353]
* DVL3 (110128895): segment polarity protein dishevelled [K02353]
* DVL2 (110150191): segment polarity protein dishevelled [K02353]
* FZD4 (110149977): (RefSeq) frizzled-4 [K02354]
* FZD5 (110137365): frizzled 5/8 [K02375]
* FZD8 (110149261): frizzled 5/8 [K02375]
* FZD6 (110125180): frizzled 6 [K02376]
* FZD1 (110151455): frizzled 1/7 [K02432]
* PIK3R3 (110127085): phosphoinositide-3-kinase regulatory subunit alpha/beta/delta [K02649]
* PIK3R2 (110131686): phosphoinositide-3-kinase regulatory subunit alpha/beta/delta [K02649]
* PIK3R1 (110151992): phosphoinositide-3-kinase regulatory subunit alpha/beta/delta [K02649]
* PRKCA (110126191): classical protein kinase C alpha type [K02677; EC 2.7.11.13]
* HRAS (110149624): GTPase HRas [K02833]
* FZD9 (110139185): (RefSeq) frizzled-9 [K02842]
* FZD10 (110148953): (RefSeq) frizzled-10 [K02842]
* 110129118: small ribosomal subunit protein eS6 [K02991]
* RPS6 (110144197): small ribosomal subunit protein eS6 [K02991]
* 139032453: small ribosomal subunit protein eS6-like [K02991]
* 139035655: small ribosomal subunit protein eS6-like [K02991]
* LRP6 (110130591): low density lipoprotein receptor-related protein 5/6 [K03068]
* LRP5 (110141985): low density lipoprotein receptor-related protein 5/6 [K03068]
* GSK3B (110142510): glycogen synthase kinase 3 beta [K03083; EC 2.7.11.26]
* SOS2 (110141951): son of sevenless [K03099]
* SOS1 (110144117): son of sevenless [K03099]
* TNF (110146721): tumor necrosis factor superfamily, member 2 [K03156]
* TNFRSF1A (110128120): (RefSeq) tumor necrosis factor receptor superfamily member 1A [K03158]
* WNT1 (110133189): wingless-type MMTV integration site family, member 1 [K03209]
* EIF4B (110138218): translation initiation factor 4B [K03258]
* EIF4E2 (110138754): translation initiation factor 4E [K03259]
* EIF4E (110142462): translation initiation factor 4E [K03259]
* EIF4E1B (110148377): translation initiation factor 4E [K03259]
* SKP2 (110145886): F-box and leucine-rich repeat protein 1 (S-phase kinase-associated protein 2) [K03875]
* GRB2 (110132416): growth factor receptor-bound protein 2 [K04364]
* BRAF (110140778): B-Raf proto-oncogene serine/threonine-protein kinase [K04365; EC 2.7.11.1]
* RAF1 (110124147): RAF proto-oncogene serine/threonine-protein kinase [K04366; EC 2.7.11.1]
* MAP2K1 (110126920): mitogen-activated protein kinase kinase 1 [K04368; EC 2.7.12.2]
* MAP2K2 (110138343): mitogen-activated protein kinase kinase 2 [K04369; EC 2.7.12.2]
* LAMTOR3 (110131527): ragulator complex protein LAMTOR3 [K04370]
* MAPK3 (110131754): mitogen-activated protein kinase 1/3 [K04371; EC 2.7.11.24]
* 110134021: mitogen-activated protein kinase 1/3 [K04371; EC 2.7.11.24]
* MAPK1 (110147721): mitogen-activated protein kinase 1/3 [K04371; EC 2.7.11.24]
* RPS6KA2 (110132520): ribosomal protein S6 kinase alpha-1/2/3/6 [K04373; EC 2.7.11.1]
* RPS6KA1 (110147599): ribosomal protein S6 kinase alpha-1/2/3/6 [K04373; EC 2.7.11.1]
* RPS6KA6 (110147945): ribosomal protein S6 kinase alpha-1/2/3/6 [K04373; EC 2.7.11.1]
* RPS6KA3 (110151136): ribosomal protein S6 kinase alpha-1/2/3/6 [K04373; EC 2.7.11.1]
* AKT1 (110139687): RAC serine/threonine-protein kinase [K04456; EC 2.7.11.1]
* AKT3 (110144907): RAC serine/threonine-protein kinase [K04456; EC 2.7.11.1]
* AKT2 (110150104): RAC serine/threonine-protein kinase [K04456; EC 2.7.11.1]
* CHUK (110122947): inhibitor of nuclear factor kappa-B kinase subunit alpha [K04467; EC 2.7.11.10]
* RHOA (110152257): Ras homolog gene family, member A [K04513]
* INS (139029588): insulin [K04526]
* INSR (110135611): (RefSeq) insulin receptor isoform X1 [K04527; EC 2.7.10.1]
* RPS6KB2 (110133656): ribosomal protein S6 kinase beta [K04688; EC 2.7.11.1]
* RPS6KB1 (110147287): ribosomal protein S6 kinase beta [K04688; EC 2.7.11.1]
* IGF1R (110148753): (RefSeq) insulin-like growth factor 1 receptor [K05087; EC 2.7.10.1]
* IGF1 (110129456): insulin-like growth factor 1 [K05459]
* PDPK1 (110139606): 3-phosphoinositide dependent protein kinase-1 [K06276; EC 2.7.11.1]
* SLC3A2 (110140908): (RefSeq) amino acid transporter heavy chain SLC3A2 [K06519]
* PRKAA1 (110128724): 5'-AMP-activated protein kinase, catalytic alpha subunit [K07198; EC 2.7.11.31]
* PRKAA2 (110144424): 5'-AMP-activated protein kinase, catalytic alpha subunit [K07198; EC 2.7.11.31]
* MTOR (110136357): serine/threonine-protein kinase mTOR [K07203; EC 2.7.11.1]
* RPTOR (110126205): regulatory associated protein of mTOR [K07204]
* EIF4EBP1 (110126571): eukaryotic translation initiation factor 4E binding protein 1 [K07205]
* TSC1 (110148786): tuberous sclerosis 1 [K07206]
* TSC2 (110132893): tuberous sclerosis 2 [K07207]
* RHEB (110124541): Ras homolog enriched in brain [K07208]
* IKBKB (110129762): inhibitor of nuclear factor kappa-B kinase subunit beta [K07209; EC 2.7.11.10]
* STK11 (110135335): serine/threonine-protein kinase 11 [K07298; EC 2.7.11.1]
* KRAS (110147304): GTPase KRas [K07827]
* NRAS (110126290): GTPase NRas [K07828]
* MLST8 (110147227): target of rapamycin complex subunit LST8 [K08266]
* RICTOR (110122025): rapamycin-insensitive companion of mTOR [K08267]
* ULK2 (110138529): serine/threonine-protein kinase ULK2 [K08269; EC 2.7.11.1]
* DDIT4 (110138973): DNA-damage-inducible transcript 4 [K08270]
* STRADA (110125880): STE20-related kinase adapter protein alpha [K08271]
* CAB39L (110144135): calcium binding protein 39 [K08272]
* FLCN (110150992): folliculin [K09594]
* 110133433: CAP-Gly domain-containing linker protein 1 [K10421]
* TELO2 (110132836): telomere length regulation protein [K11137]
* SGK1 (110147074): serum/glucocorticoid-regulated kinase 1 [K13302; EC 2.7.11.1]
* SLC7A5 (110145501): solute carrier family 7 (L-type amino acid transporter), member 5 [K13780]
* SEC13 (110124107): protein transport protein SEC13 [K14004]
* SLC38A9 (110136987): solute carrier family 38 (sodium-coupled neutral amino acid transporter), member 9 [K14995]
* RNF152 (139030339): E3 ubiquitin-protein ligase RNF152 [K15705; EC 2.3.2.27]
* LPIN3 (110122278): phosphatidate phosphatase LPIN [K15728; EC 3.1.3.4]
* LPIN1 (110130907): phosphatidate phosphatase LPIN [K15728; EC 3.1.3.4]
* LPIN2 (110132810): phosphatidate phosphatase LPIN [K15728; EC 3.1.3.4]
* AKT1S1 (110133150): proline-rich AKT1 substrate 1 [K16184]
* 110122823: Ras-related GTP-binding protein A/B [K16185]
* RRAGA (110144199): Ras-related GTP-binding protein A/B [K16185]
* RRAGD (110127250): Ras-related GTP-binding protein C/D [K16186]
* RRAGC (110139279): Ras-related GTP-binding protein C/D [K16186]
* 110144407: Ras-related GTP-binding protein C/D [K16186]
* PRKCB (110128474): classical protein kinase C beta type [K19662; EC 2.7.11.13]
* PRKCG (110145265): classical protein kinase C gamma type [K19663; EC 2.7.11.13]
* GRB10 (110145556): growth factor receptor-bound protein 10 [K20064]
* SESN2 (110147560): sestrin 2 [K20394]
* TBC1D7 (110150315): TBC1 domain family member 7 [K20396]
* LAMTOR1 (110131317): ragulator complex protein LAMTOR1 [K20397]
* LAMTOR2 (110149823): ragulator complex protein LAMTOR2 [K20398]
* LAMTOR4 (110147808): ragulator complex protein LAMTOR4 [K20399]
* FNIP1 (110141725): folliculin-interacting protein 1 [K20400]
* FNIP2 (110142308): folliculin-interacting protein 2 [K20401]
* DEPTOR (110123841): DEP domain-containing mTOR-interacting protein [K20402]
* TTI1 (110136415): TELO2-interacting protein 1 [K20403]
* DEPDC5 (110123551): SEA/GATOR complex protein SEA1/DEPDC5 [K20404]
* NPRL2 (110152305): nitrogen permease regulator 2 [K20405]
* NPRL3 (110141317): nitrogen permease regulator 3 [K20406]
* MIOS (110140514): SEA/GATOR complex protein SEA4/MIOS [K20407]
* WDR24 (110132851): SEA/GATOR complex protein SEA2/WDR24 [K20408]
* WDR59 (110134589): SEA/GATOR complex protein SEA3/WDR59 [K20409]
* MAPKAP1 (110125391): target of rapamycin complex 2 subunit MAPKAP1/AVO1 [K20410]
* PRR5 (110140914): proline-rich protein 5 [K20411]
* PRR5L (110144874): proline-rich protein 5 [K20411]
* ULK1 (110145412): serine/threonine-protein kinase ULK1 [K21357; EC 2.7.11.1]
* CASTOR1 (110146315): cytosolic arginine sensor for mTORC1 subunit 1 [K23080]
* CASTOR2 (110138124): cytosolic arginine sensor for mTORC1 subunit 2 [K23081]
